Organism: Candidatus Endomicrobiellum trichonymphae. Proteins placed by automatic annotation (unreviewed entries).

Sub-pathway: iminoaspartate from L-aspartate (oxidase route)
Step 1 of 1: L-aspartate oxidase (EC 1.4.3.16). Genes: TGRD_198 (B1GZK0), ATZ36_04360 (A0A1E5IIY3), ATZ36_16995 (A0A1E5IJR1), ATZ36_04395 (A0A1E5IJZ7), ATZ36_02530 (A0A1E5IME6)
  L-aspartate + O2 = iminosuccinate + H2O2 [RHEA:25876]

Sub-pathway: quinolinate from iminoaspartate
Step 1 of 1: quinolinate synthase (EC 2.5.1.72). Genes: nadA (ATZ36_11325, A0A1E5IF59), nadA (ATZ36_11310, A0A1E5IFI1), nadA (ATZ36_17900, A0A1E5IK09), nadA (ATZ36_16365, A0A1E5IKU7)
  iminosuccinate + dihydroxyacetone phosphate = quinolinate + phosphate + 2 H2O + H(+) [RHEA:25888]

Sub-pathway: nicotinate D-ribonucleotide from quinolinate
Step 1 of 1: nicotinate-nucleotide diphosphorylase (carboxylating) (EC 2.4.2.19). Genes: TGRD_621 (B1GYM2), ATZ36_09660 (A0A1E5IGY6), ATZ36_17385 (A0A1E5IK05)
  nicotinate beta-D-ribonucleotide + CO2 + diphosphate = quinolinate + 5-phospho-alpha-D-ribose 1-diphosphate + 2 H(+) [RHEA:12733]

Sub-pathway: deamido-NAD(+) from nicotinate D-ribonucleotide
Step 1 of 1: nicotinate-nucleotide adenylyltransferase (EC 2.7.7.18). Genes: nadD (ATZ36_10100, A0A1E5IFZ6), nadD (ATZ36_03000, A0A1E5IKW4), nadD (ATZ36_14170, A0A1E5ILB2)
  nicotinate beta-D-ribonucleotide + ATP + H(+) = deamido-NAD(+) + diphosphate [RHEA:22860]

Sub-pathway: NAD(+) from deamido-NAD(+) (L-Gln route)
Step 1 of 1: NAD(+) synthase (glutamine-hydrolyzing) (EC 6.3.5.1). Genes: nadE (TGRD_538, B1H0J9), nadE (ATZ36_17680, A0A1E5IJW7), nadE (ATZ36_02595, A0A1E5IMB9)
  deamido-NAD(+) + L-glutamine + ATP + H2O = L-glutamate + AMP + diphosphate + NAD(+) + H(+) [RHEA:24384]

Not placed at a step:
Other members. Genes: TGRD_570 (B1H0N1), ATZ36_09670 (A0A1E5IFZ5)

Pathway: NAD(+) biosynthesis (cofactor biosynthesis) in Candidatus Endomicrobiellum trichonymphae.
